Chorismate biosynthesis in Sutcliffiella cohnii

Class: Metabolic intermediate biosynthesis. Proteins placed by automatic annotation (unreviewed entries).

Sub-pathway: chorismate from D-erythrose 4-phosphate and phosphoenolpyruvate
Step 2 of 7: 3-dehydroquinate synthase (EC 4.2.3.4). Genes: aroB (BC6307_13610, A0A223KY08)
  7-phospho-2-dehydro-3-deoxy-D-arabino-heptonate = 3-dehydroquinate + phosphate [RHEA:21968]
Step 3 of 7: 3-dehydroquinate dehydratase (EC 4.2.1.10). Genes: aroQ (BC6307_14765, A0A223KY36)
  3-dehydroquinate = 3-dehydroshikimate + H2O [RHEA:21096]
Step 4 of 7: shikimate dehydrogenase (NADP(+)) (EC 1.1.1.25). Genes: aroE (BC6307_15810, A0A223KTI7)
  shikimate + NADP(+) = 3-dehydroshikimate + NADPH + H(+) [RHEA:17737]
Step 5 of 7: shikimate kinase (EC 2.7.1.71). Genes: aroK (BC6307_15100, A0A223KSP1)
  shikimate + ATP = 3-phosphoshikimate + ADP + H(+) [RHEA:13121]
Step 6 of 7: 3-phosphoshikimate 1-carboxyvinyltransferase (EC 2.5.1.19). Genes: aroA (BC6307_13560, A0A223KRX7)
  3-phosphoshikimate + phosphoenolpyruvate = 5-O-(1-carboxyvinyl)-3-phosphoshikimate + phosphate [RHEA:21256]
Step 7 of 7: chorismate synthase (EC 4.2.3.5). Genes: aroC (BC6307_13615, A0A223KRZ4)
  5-O-(1-carboxyvinyl)-3-phosphoshikimate = chorismate + phosphate [RHEA:21020]
